Organism: Selaginella moellendorffii
Source: MapMan bin assignment (PLAZA 5.0)

Genes assigned to this bin (1):
- SMO348G0028

MapMan bin: Protein modification > glycosylation > O-linked glycosylation > serine/threonine O-linked glycosylation > O-fucosyltransferase (OFT1)
Identifier: 18.1.2.2.3
Parent bin: Protein modification > glycosylation > O-linked glycosylation > serine/threonine O-linked glycosylation
